EMBL GEMs Bariatricus massiliensis AT12: Carbohydrates and related molecules
Organism: Bariatricus massiliensis AT12
8 reactions and 4 genes.
The model file names no subsystems; reactions are grouped by the subsystem or pathway that their identifiers have in BiGG, VMH, KEGG or MetaCyc, so a group may be only a fragment of its pathway.

reaction | equation | compartment | EC | gene rule | PMID
Aldehyde dehydrogenase  propanal  NAD | H2O + NAD+ + Propanal → 2 H+ + NADH + Propionate (n-C3:0) | cytosol | - | WP_066733170.1 | -
Aldehyde dehydrogenase  aminoacetaldehyde  NAD | H2O + NAD+ + Aminoacetaldehyde → Glycine + H+ + NADH | cytosol | - | WP_066733170.1 | -
Arabinose reductase | L-Arabinose + H+ + NADPH ⇌ NADP+ + L Arabinitol | cytosol | 1.1.1.2, 1.1.1.21 | WP_066731527.1 | -
Glyoxalate carboligase | 2 Glyoxylate + H+ → CO2 + 2 Hydroxy 3 oxopropanoate | cytosol | 4.1.1.47 | - | -
2 hydroxy 3 oxopropionate reductase  NAD | (R)-Glycerate + NAD+ ⇌ H+ + NADH + 2 Hydroxy 3 oxopropanoate | cytosol | 1.1.1, 1.1.1.60 | WP_066731971.1 | -
Inositol catabolic reactions  lumped | ATP + 2-Inosose → ADP + Dihydroxyacetone phosphate + 2 H+ + Malonate semialdehyde | cytosol | - | - | -
Methyl cis aconitase | 2-Methylcitrate ⇌ Methylisocitrate | cytosol | - | - | -
Maltodextrin glucosidase  dextrin | 2 H2O + Dextrin → 2 D-Glucose | cytosol | - | WP_066732705.1 | -

Genes: WP_066733170.1, WP_066731527.1, WP_066731971.1, WP_066732705.1